DNA damage response > DNA damage sensing and signalling > ATR pathway > 9-1-1 DNA damage sensor complex
Beta vulgaris subsp. vulgaris, MapMan bin assignment (MapMan store resource 534)

Identifier: 14.1.2.1
Parent bin: DNA damage response > DNA damage sensing and signalling > ATR pathway
Child terms with annotated genes: DNA damage response > DNA damage sensing and signalling > ATR pathway > 9-1-1 DNA damage sensor complex > component RAD9 (1); DNA damage response > DNA damage sensing and signalling > ATR pathway > 9-1-1 DNA damage sensor complex > component RAD1-LIKE (1); DNA damage response > DNA damage sensing and signalling > ATR pathway > 9-1-1 DNA damage sensor complex > component HUS1 (1)

DNA damage response > DNA damage sensing and signalling > ATR pathway > 9-1-1 DNA damage sensor complex > component RAD9 (1):
- bv4_075770_qfok

DNA damage response > DNA damage sensing and signalling > ATR pathway > 9-1-1 DNA damage sensor complex > component RAD1-LIKE (1):
- bv5_106770_npix

DNA damage response > DNA damage sensing and signalling > ATR pathway > 9-1-1 DNA damage sensor complex > component HUS1 (1):
bv7_165380_cgjs
